Pathway: Sulfur relay system - Mycoplasma anserisalpingitidis
KEGG pathway mans04122
Organism: Mycoplasma anserisalpingitidis (Prokaryotes > Bacteria > Mycoplasmatota > Mycoplasma)
Genes are placed on KEGG's reference pathway by orthology. The organism may not use every step.
Only part of this genome's gene assignments is listed here.
Class: Genetic Information Processing > Folding, sorting and degradation

Genes:
mnmA (FRW55_01070): tRNA-uridine 2-sulfurtransferase [K00566; EC 2.8.1.13]
thiI (FRW55_00155): tRNA uracil 4-sulfurtransferase [K03151; EC 2.8.1.4]
